One subsystem of EMBL GEMs Actinoalloteichus hymeniacidonis HPA177 T DSM 45092 T, a genome-scale metabolic model of Actinoalloteichus hymeniacidonis HPA177 T DSM 45092 T: 4 reactions and 3 genes.
The model file names no subsystems; reactions are grouped by the subsystem or pathway that their identifiers have in BiGG, VMH, KEGG or MetaCyc, so a group may be only a fragment of its pathway.

- D-Fructose 1-phosphate <-> Dihydroxyacetone phosphate + D-Glyceraldehyde in the cytosol. D Fructose 1 phosphate D glyceraldehyde 3 phosphate lyase (EC 4.1.2.13), encoded by WP_069850242.1.
- GTP + H+ + D-Mannose 1-phosphate -> GDP-D-mannose + Diphosphate in the cytosol. Mannose 1 phosphate guanylyltransferase (EC 2.7.7.13), encoded by WP_069852117.1.
- H+ [extracellular space] + L-Rhamnose [extracellular space] -> H+ [cytosol] + L-Rhamnose [cytosol]. L-rhamnose transport via proton symport, no gene assigned.
- Nicotinamide adenine dinucleotide + D-Sorbitol -> D-Fructose + H+ + Nicotinamide adenine dinucleotide - reduced in the cytosol. D sorbitol dehydrogenase  D fructose producing (EC 1.1.1.15), encoded by WP_069853929.1.

Genes: WP_069850242.1, WP_069852117.1, WP_069853929.1

Subsystem: Fructose and mannose metabolism